# Glycolysis / Gluconeogenesis - Streptomyces platensis
KEGG pathway spla00010
Organism: Streptomyces platensis (Prokaryotes > Bacteria > Actinomycetota > Streptomyces)
Genes are placed on KEGG's reference pathway by orthology. The organism may not use every step.
Only part of this genome's gene assignments is listed here.
Class: Metabolism > Carbohydrate metabolism

[Glycolysis (Embden-Meyerhof pathway), glucose => pyruvate (module M00001, complete in this genome)]
1) alpha-D-Glucose => alpha-D-Glucose 6-phosphate. ATP + alpha-D-Glucose <=> ADP + alpha-D-Glucose 6-phosphate (R01786, EC 2.7.1.2). Catalysed by glucokinase: CP981_05965, CP981_10550, CP981_23100, CP981_30880. Alternatively: Polyphosphate + alpha-D-Glucose <=> Polyphosphate + alpha-D-Glucose 6-phosphate (R02189, EC 2.7.1.63). Catalysed by polyphosphate glucokinase: CP981_25175.
2) alpha-D-Glucose 6-phosphate <=> D-Fructose 6-phosphate (R13199, EC 5.3.1.9). Catalysed by glucose-6-phosphate isomerase: CP981_09585.
3) D-Fructose 6-phosphate => D-Fructose 1,6-bisphosphate. ATP + D-Fructose 6-phosphate <=> ADP + D-Fructose 1,6-bisphosphate (R00756, EC 2.7.1.11). Catalysed by ATP-dependent phosphofructokinase / diphosphate-dependent phosphofructokinase: CP981_10515, CP981_26910, CP981_35515.
4) D-Fructose 1,6-bisphosphate <=> Glycerone phosphate + D-Glyceraldehyde 3-phosphate (R01068, EC 4.1.2.13). Catalysed by fructose-bisphosphate aldolase, class II: CP981_18595, CP981_32175.
5) Glycerone phosphate <=> D-Glyceraldehyde 3-phosphate. D-Glyceraldehyde 3-phosphate <=> Glycerone phosphate (R01015, EC 5.3.1.1). Catalysed by triosephosphate isomerase (TIM): CP981_09605.
6) D-Glyceraldehyde 3-phosphate <=> 3-Phospho-D-glyceroyl phosphate. D-Glyceraldehyde 3-phosphate + Orthophosphate + NAD+ <=> 3-Phospho-D-glyceroyl phosphate + NADH + H+ (R01061, EC 1.2.1.12). Catalysed by glyceraldehyde 3-phosphate dehydrogenase (phosphorylating): gap (CP981_01315), gap (CP981_09615), CP981_29240.
7) 3-Phospho-D-glyceroyl phosphate <=> 3-Phospho-D-glycerate. ATP + 3-Phospho-D-glycerate <=> ADP + 3-Phospho-D-glyceroyl phosphate (R01512, EC 2.7.2.3). Catalysed by phosphoglycerate kinase: pgk (CP981_09610).
8) 3-Phospho-D-glycerate <=> 2-Phospho-D-glycerate. 2-Phospho-D-glycerate <=> 3-Phospho-D-glycerate (R01518, EC 5.4.2.11). Catalysed by 2,3-bisphosphoglycerate-dependent phosphoglycerate mutase: CP981_22870; 2,3-bisphosphoglycerate-dependent phosphoglycerate mutase: CP981_06745.
9) 2-Phospho-D-glycerate <=> Phosphoenolpyruvate. 2-Phospho-D-glycerate <=> Phosphoenolpyruvate + H2O (R00658, EC 4.2.1.11). Catalysed by enolase 1/2/3: CP981_15765.
10) Phosphoenolpyruvate => Pyruvate. ATP + Pyruvate <=> ADP + Phosphoenolpyruvate (R00200, EC 2.7.1.40). Catalysed by pyruvate kinase: pyk (CP981_09905), pyk (CP981_26895).

[Gluconeogenesis, oxaloacetate => fructose-6P (module M00003, complete in this genome)]
1) Oxaloacetate => Phosphoenolpyruvate. GTP + Oxaloacetate <=> GDP + Phosphoenolpyruvate + CO2 (R00431, EC 4.1.1.32). Catalysed by phosphoenolpyruvate carboxykinase (GTP): CP981_24870. Alternatively: ITP + Oxaloacetate <=> IDP + Phosphoenolpyruvate + CO2 (R00726, EC 4.1.1.32). Catalysed by phosphoenolpyruvate carboxykinase (GTP): CP981_24870.
2) Phosphoenolpyruvate <=> 2-Phospho-D-glycerate. Reaction R00658 (CP981_15765), as in step 9 of module M00001.
3) 2-Phospho-D-glycerate <=> 3-Phospho-D-glycerate. Reaction R01518 (CP981_22870, CP981_06745), as in step 8 of module M00001.
4) 3-Phospho-D-glycerate <=> 3-Phospho-D-glyceroyl phosphate. Reaction R01512 (pgk), as in step 7 of module M00001.
5) 3-Phospho-D-glyceroyl phosphate <=> D-Glyceraldehyde 3-phosphate. Reaction R01061 (gap, CP981_29240), as in step 6 of module M00001.
6) D-Glyceraldehyde 3-phosphate <=> Glycerone phosphate. Reaction R01015 (CP981_09605), as in step 5 of module M00001.
7) Glycerone phosphate + D-Glyceraldehyde 3-phosphate <=> D-Fructose 1,6-bisphosphate. Reaction R01068 (CP981_18595, CP981_32175), as in step 4 of module M00001.
8) D-Fructose 1,6-bisphosphate => D-Fructose 6-phosphate. D-Fructose 1,6-bisphosphate + H2O <=> D-Fructose 6-phosphate + Orthophosphate (R00762, EC 3.1.3.11). Catalysed by fructose-1,6-bisphosphatase II: glpX (CP981_25140).

[Pyruvate oxidation, pyruvate => acetyl-CoA (module M00307, complete in this genome)]
1) Pyruvate + Thiamin diphosphate => 2-(alpha-Hydroxyethyl)thiamine diphosphate. Pyruvate + Thiamin diphosphate <=> 2-(alpha-Hydroxyethyl)thiamine diphosphate + CO2 (R00014, EC 1.2.4.1). Catalysed by pyruvate dehydrogenase E1 component subunit alpha: pdhA (CP981_01325); pyruvate dehydrogenase E1 component subunit beta: CP981_01330; pyruvate dehydrogenase E1 component: aceE (CP981_10810), aceE (CP981_12260).
2) 2-(alpha-Hydroxyethyl)thiamine diphosphate + Enzyme N6-(lipoyl)lysine <=> [Dihydrolipoyllysine-residue acetyltransferase] S-acetyldihydrolipoyllysine + Thiamin diphosphate (R03270, EC 1.2.4.1). Catalysed by pyruvate dehydrogenase E1 component subunit alpha: pdhA; pyruvate dehydrogenase E1 component subunit beta: CP981_01330; pyruvate dehydrogenase E1 component: aceE.
3) [Dihydrolipoyllysine-residue acetyltransferase] S-acetyldihydrolipoyllysine <=> Acetyl-CoA + Enzyme N6-(dihydrolipoyl)lysine. Acetyl-CoA + Enzyme N6-(dihydrolipoyl)lysine <=> CoA + [Dihydrolipoyllysine-residue acetyltransferase] S-acetyldihydrolipoyllysine (R02569, EC 2.3.1.12). Catalysed by pyruvate dehydrogenase E2 component (dihydrolipoyllysine-residue acetyltransferase): CP981_01335, sucB (CP981_10800).
- Alternative to steps 1-3: Pyruvate => Acetyl-CoA. Pyruvate + CoA + NAD+ <=> Acetyl-CoA + CO2 + NADH + H+ (R00209, EC 1.2.1.104). Catalysed by pyruvate dehydrogenase E1 component subunit alpha: pdhA; pyruvate dehydrogenase E1 component subunit beta: CP981_01330; pyruvate dehydrogenase E1 component: aceE; dihydrolipoyl dehydrogenase: lpdA (CP981_10795), lpdA (CP981_29865); pyruvate dehydrogenase E2 component (dihydrolipoyllysine-residue acetyltransferase): CP981_01335, sucB. Alternatively: 2 Reduced ferredoxin + Acetyl-CoA + CO2 + 2 H+ <=> 2 Oxidized ferredoxin + Pyruvate + CoA (R01196, EC 1.2.7.11). Catalysed by 2-oxoglutarate/2-oxoacid ferredoxin oxidoreductase subunit alpha: CP981_17700; 2-oxoglutarate/2-oxoacid ferredoxin oxidoreductase subunit beta: CP981_17705.
4) Enzyme N6-(dihydrolipoyl)lysine <=> Enzyme N6-(lipoyl)lysine. Enzyme N6-(dihydrolipoyl)lysine + NAD+ <=> Enzyme N6-(lipoyl)lysine + NADH + H+ (R07618, EC 1.8.1.4). Catalysed by dihydrolipoyl dehydrogenase: lpdA.

[Further reactions]
- alpha-D-Glucose <=> beta-D-Glucose (R01602, EC 5.1.3.3). Catalysed by aldose 1-epimerase: CP981_12365, CP981_18605.
- beta-D-Glucose => beta-D-Glucose 6-phosphate. ATP + beta-D-Glucose <=> ADP + beta-D-Glucose 6-phosphate (R01600, EC 2.7.1.2). Catalysed by glucokinase: CP981_05965, CP981_10550, CP981_23100, CP981_30880.
- beta-D-Glucose => beta-D-Glucose 6-phosphate. Polyphosphate + beta-D-Glucose <=> Polyphosphate + beta-D-Glucose 6-phosphate (R02187, EC 2.7.1.63). Catalysed by polyphosphate glucokinase: CP981_25175.
- alpha-D-Glucose 6-phosphate <=> beta-D-Glucose 6-phosphate (R02739, EC 5.3.1.9). Catalysed by glucose-6-phosphate isomerase: CP981_09585.
- alpha-D-Glucose 6-phosphate <=> beta-D-Fructose 6-phosphate (R02740, EC 5.3.1.9). Catalysed by glucose-6-phosphate isomerase: CP981_09585.
- D-Fructose 6-phosphate <=> D-Fructose 1,6-bisphosphate. Diphosphate + D-Fructose 6-phosphate <=> Orthophosphate + D-Fructose 1,6-bisphosphate (R00764, EC 2.7.1.90). Catalysed by ATP-dependent phosphofructokinase / diphosphate-dependent phosphofructokinase: CP981_10515, CP981_26910, CP981_35515.
- Pyruvate <=> Phosphoenolpyruvate. ATP + Pyruvate + Orthophosphate <=> AMP + Phosphoenolpyruvate + Diphosphate (R00206, EC 2.7.9.1). Catalysed by pyruvate, orthophosphate dikinase: CP981_12800.
- Acetyl-CoA => Acetate. ATP + Acetate + CoA <=> ADP + Acetyl-CoA + Orthophosphate (R00229, EC 6.2.1.13). Catalysed by acetate---CoA ligase (ADP-forming): CP981_16930.
- Acetate => Acetyl-CoA. ATP + Acetate + CoA <=> AMP + Diphosphate + Acetyl-CoA (R00235, EC 6.2.1.1). Catalysed by acetyl-CoA synthetase: acs (CP981_21385), CP981_30630.
- Acetaldehyde <=> Acetate. Acetaldehyde + NAD+ + H2O <=> Acetate + NADH + H+ (R00710, EC 1.2.1.3). Catalysed by aldehyde dehydrogenase (NAD+): CP981_08400, CP981_11735, CP981_21950, CP981_24535.
- Acetaldehyde <=> Acetate. Acetaldehyde + NADP+ + H2O <=> Acetate + NADPH + H+ (R00711, EC 1.2.1.-). Catalysed by aldehyde dehydrogenase: CP981_34615.
- Ethanol <=> Acetaldehyde. Ethanol + NADP+ <=> Acetaldehyde + NADPH + H+ (R00746, EC 1.1.1.2). Catalysed by alcohol dehydrogenase (NADP+): CP981_20755.
- Ethanol <=> Acetaldehyde. Ethanol + NAD+ <=> Acetaldehyde + NADH + H+ (R00754, EC 1.1.1.1). Catalysed by S-(hydroxymethyl)glutathione dehydrogenase / alcohol dehydrogenase: CP981_08395, CP981_11640; alcohol dehydrogenase, propanol-preferring: CP981_03200.
- D-Glucose => alpha-D-Glucose 6-phosphate. Protein N(pi)-phospho-L-histidine + D-Glucose <=> Protein histidine + alpha-D-Glucose 6-phosphate (R02738, EC 2.7.1.199). Catalysed by sugar PTS system EIIA component: CP981_04940.
- Salicin => Salicin 6-phosphate. Protein N(pi)-phospho-L-histidine + Salicin <=> Protein histidine + Salicin 6-phosphate (R04394, EC 2.7.1.-). Catalysed by sugar PTS system EIIA component: CP981_04940.
- Salicin 6-phosphate => beta-D-Glucose 6-phosphate. Salicin 6-phosphate + H2O <=> Salicyl alcohol + beta-D-Glucose 6-phosphate (R05134, EC 3.2.1.86). Catalysed by 6-phospho-beta-glucosidase: CP981_13060, CP981_13595.
- Arbutin => Arbutin 6-phosphate. Protein N(pi)-phospho-L-histidine + Arbutin <=> Protein histidine + Arbutin 6-phosphate (R05132, EC 2.7.1.-). Catalysed by sugar PTS system EIIA component: CP981_04940.
- Arbutin 6-phosphate => beta-D-Glucose 6-phosphate. Arbutin 6-phosphate + H2O <=> Hydroquinone + beta-D-Glucose 6-phosphate (R05133, EC 3.2.1.86). Catalysed by 6-phospho-beta-glucosidase: CP981_13060, CP981_13595.

[Modules complete in this genome]
- Glycolysis, core module involving three-carbon compounds (M00002)
- Gluconeogenesis, oxaloacetate => fructose-6P (M00003)
- Glycolysis (Embden-Meyerhof pathway), glucose => pyruvate (M00001)
- Pyruvate oxidation, pyruvate => acetyl-CoA (M00307)
